MapMan bin: RNA processing > pre-mRNA splicing > U2-type-intron-specific major spliceosome > U2 small nuclear ribonucleoprotein particle (snRNP) > splicing factor 3A complex > component SF3A3
Species: Zostera marina
Database: MapMan bin assignment (PLAZA 5.0)
Identifier: 16.2.1.2.3.3
Parent bin: RNA processing > pre-mRNA splicing > U2-type-intron-specific major spliceosome > U2 small nuclear ribonucleoprotein particle (snRNP) > splicing factor 3A complex

Genes assigned to this bin (2):
- Zosma05g06440
- Zosma05g06450
